Organism: Lupinus albus
Source: MapMan bin assignment (PLAZA 5.0)

Genes assigned to this bin (4):
Lalb_Chr07g0192081 Lalb_Chr20g0115511 Lalb_Chr23g0274351 Lalb_Chr23g0274441

MapMan bin: Protein biosynthesis > organelle machinery > plastidial ribosome > large ribosomal subunit proteome > component psRPL33
Identifier: 17.7.2.1.28
Parent bin: Protein biosynthesis > organelle machinery > plastidial ribosome > large ribosomal subunit proteome
